A KEGG organism pathway
Organism: Moraxella bovoculi (Prokaryotes > Bacteria > other Gammaproteobacteria > Moraxella)
Genes are placed on KEGG's reference pathway by orthology. The organism may not use every step.

## Genes
* AAX09_04345: transcription-repair coupling factor [K03723; EC 5.6.2.4]
* AAX09_08425: excinuclease ABC subunit A [K03701]
* AAX09_05150: excinuclease ABC subunit B [K03702]
* uvrC (AAX09_01620): excinuclease ABC subunit C [K03703]
* AAX09_08655: DNA polymerase I [K02335; EC 2.7.7.7]
* ligA (AAX09_00565): NAD-dependent DNA ligase LigA [K01972; EC 6.5.1.2]

Name of this pathway: Nucleotide excision repair - Moraxella bovoculi
KEGG pathway mbl03420
Class: Genetic Information Processing > Replication and repair

Nucleotide excision repair (NER) is a mechanism to recognize and repair bulky DNA damage caused by compounds, environmental carcinogens, and exposure to UV-light. In humans hereditary defects in the NER pathway are linked to at least three diseases: xeroderma pigmentosum (XP), Cockayne syndrome (CS), and trichothiodystrophy (TTD). The repair of damaged DNA involves at least 30 polypeptides within two different sub-pathways of NER known as transcription-coupled repair (TCR-NER) and global genome repair (GGR-NER). TCR refers to the expedited repair of lesions located in the actively transcribed strand of genes by RNA polymerase II (RNAP II). In GGR-NER the first step of damage recognition involves XPC-hHR23B complex together with XPE complex (in prokaryotes, uvrAB complex). The following steps of GGR-NER and TCR-NER are similar.
